Glycolysis / Gluconeogenesis in Bacillus mannanilyticus JCM 10596
Subsystem of EMBL GEMs Bacillus mannanilyticus JCM 10596, a genome-scale metabolic model of Bacillus mannanilyticus JCM 10596. It holds 17 reactions and 19 genes.
The model file names no subsystems; reactions are grouped by the subsystem or pathway that their identifiers have in BiGG, VMH, KEGG or MetaCyc, so a group may be only a fragment of its pathway.

reaction | equation | compartment | EC | gene rule | PMID
GCCc: Glycine-cleavage complex | NAD+ + Dihydrolipolprotein → H+ + NADH + Lipoylprotein | cytosol | 1.8.1.4 | WP_025028566.1 | -
PGM: Phosphoglycerate mutase | D-Glycerate 2-phosphate ⇌ 3-Phospho-D-glycerate | cytosol | 5.4.2.12 | WP_025028804.1 or WP_025028991.1 | -
PYK: Pyruvate kinase | ADP + H+ + Phosphoenolpyruvate → ATP + Pyruvate | cytosol | 2.7.1.40 | WP_025028374.1 | -
POR_syn: Pyruvate-ferredoxin oxidoreductase | CoA + Pyruvate + 2 Oxidized ferredoxin → Acetyl-CoA + CO2 + H+ + 2 Reduced ferredoxin | cytosol | 1.2.7.1, 1.2.7.11 | - | -
FBA: Fructose-bisphosphate aldolase | D-Fructose 1,6-bisphosphate ⇌ Dihydroxyacetone phosphate + Glyceraldehyde 3-phosphate | cytosol | 4.1.2.13 | WP_025025786.1 | -
GAPD: Glyceraldehyde-3-phosphate dehydrogenase | Glyceraldehyde 3-phosphate + NAD+ + Phosphate ⇌ 3-Phospho-D-glyceroyl phosphate + H+ + NADH | cytosol | 1.2.1.59 | WP_025025581.1 | -
GAPDi_nadp: Glyceraldehyde-3-phosphate dehydrogenase (NAD(P)+) (phosphorylating) | 3-Phospho-D-glyceroyl phosphate + H+ + NADPH → Glyceraldehyde 3-phosphate + NADP+ + Phosphate | cytosol | 1.2.1.59 | WP_025028946.1 | -
FBP: Fructose-bisphosphatase | D-Fructose 1,6-bisphosphate + H2O → D-Fructose 6-phosphate + Phosphate | cytosol | 3.1.3.11 | WP_025025783.1 or WP_025026934.1 | -
PFK: Phosphofructokinase | ATP + D-Fructose 6-phosphate → ADP + D-Fructose 1,6-bisphosphate + H+ | cytosol | 2.7.1.11 | WP_025028375.1 or WP_025028467.1 | -
PGI: Glucose-6-phosphate isomerase | D-Glucose 6-phosphate ⇌ D-Fructose 6-phosphate | cytosol | 5.3.1.9 | WP_025027340.1 | -
G6PP: Glucose-6-phosphate phosphatase | D-Glucose 6-phosphate + H2O → D-Glucose + Phosphate | cytosol | 3.1.3.9 | WP_025025457.1 | -
HEX1: Hexokinase (D-glucose:ATP) | ATP + D-Glucose → ADP + D-Glucose 6-phosphate + H+ | cytosol | 2.7.1.2 | WP_025026098.1 or WP_025028746.1 | -
GLBRAN2: 1,4-alpha-glucan branching enzyme (glycogen -> bglycogen) | Glycogen → Branching glycogen | cytosol | 2.4.1.18 | WP_025025654.1 | -
GLDBRAN2: Glycogen debranching enzyme (bglycogen -> glycogen) | Branching glycogen → Glycogen | cytosol | 2.4.1.18 | - | -
GLCP: Glycogen phosphorylase | Glycogen + Phosphate → D-Glucose 1-phosphate | cytosol | - | WP_025025654.1 | -
GLGC: Glucose-1-phosphate adenylyltransferase | ATP + D-Glucose 1-phosphate + H+ → ADPglucose + Diphosphate | cytosol | 2.7.7.27 | WP_081791856.1 | -
GLCS1: Glycogen synthase (ADPGlc) | ADPglucose → ADP + Glycogen + H+ | cytosol | 2.4.1.21 | WP_025026795.1 or WP_034680241.1 | -

Genes: WP_025025786.1, WP_025025783.1, WP_025026934.1, WP_025025457.1, WP_025025581.1, WP_025028946.1, WP_025028566.1, WP_025025654.1, WP_025026795.1, WP_034680241.1, WP_081791856.1, WP_025026098.1, WP_025028746.1, WP_025028375.1, WP_025028467.1, WP_025027340.1, WP_025028804.1, WP_025028991.1, WP_025028374.1